Pathway: Fatty acid degradation - Winogradskyella sp. PG-2
KEGG pathway win00071
Organism: Winogradskyella sp. PG-2 (Prokaryotes > Bacteria > Bacteroidota > Winogradskyella)
Derived from the reference map by orthology, which does not show that the pathway is active here.
Class: Metabolism > Lipid metabolism

Reactions
  (S)-3-Hydroxyhexadecanoyl-CoA <=> 3-Oxopalmitoyl-CoA. (S)-3-Hydroxyhexadecanoyl-CoA + NAD+ <=> 3-Oxopalmitoyl-CoA + NADH + H+ (R04737, EC 1.1.1.35). Catalysed by 3-hydroxyacyl-CoA dehydrogenase: WPG_2559.
  3-Oxopalmitoyl-CoA <=> Tetradecanoyl-CoA + Acetyl-CoA. Tetradecanoyl-CoA + Acetyl-CoA <=> CoA + 3-Oxopalmitoyl-CoA (R03991, EC 2.3.1.16). Catalysed by acetyl-CoA acyltransferase: WPG_2558.
  (S)-3-Hydroxytetradecanoyl-CoA <=> 3-Oxotetradecanoyl-CoA. (S)-3-Hydroxytetradecanoyl-CoA + NAD+ <=> 3-Oxotetradecanoyl-CoA + NADH (R04739, EC 1.1.1.35). Catalysed by 3-hydroxyacyl-CoA dehydrogenase: WPG_2559.
  3-Oxotetradecanoyl-CoA <=> Lauroyl-CoA + Acetyl-CoA. Lauroyl-CoA + Acetyl-CoA <=> CoA + 3-Oxotetradecanoyl-CoA (R03858, EC 2.3.1.16). Catalysed by acetyl-CoA acyltransferase: WPG_2558.
  (S)-3-Hydroxydodecanoyl-CoA <=> 3-Oxododecanoyl-CoA. (S)-3-Hydroxydodecanoyl-CoA + NAD+ <=> 3-Oxododecanoyl-CoA + NADH + H+ (R04741, EC 1.1.1.35). Catalysed by 3-hydroxyacyl-CoA dehydrogenase: WPG_2559.
  3-Oxododecanoyl-CoA <=> Decanoyl-CoA + Acetyl-CoA. Decanoyl-CoA + Acetyl-CoA <=> CoA + 3-Oxododecanoyl-CoA (R04742, EC 2.3.1.16). Catalysed by acetyl-CoA acyltransferase: WPG_2558.
  (S)-Hydroxydecanoyl-CoA <=> 3-Oxodecanoyl-CoA. (S)-Hydroxydecanoyl-CoA + NAD+ <=> 3-Oxodecanoyl-CoA + NADH + H+ (R04743, EC 1.1.1.35). Catalysed by 3-hydroxyacyl-CoA dehydrogenase: WPG_2559.
  3-Oxodecanoyl-CoA <=> Octanoyl-CoA + Acetyl-CoA. Octanoyl-CoA + Acetyl-CoA <=> CoA + 3-Oxodecanoyl-CoA (R03778, EC 2.3.1.16). Catalysed by acetyl-CoA acyltransferase: WPG_2558.
  (S)-3-Hydroxyoctanoyl-CoA <=> 3-Oxooctanoyl-CoA. (S)-3-Hydroxyoctanoyl-CoA + NAD+ <=> 3-Oxooctanoyl-CoA + NADH + H+ (R04745, EC 1.1.1.35). Catalysed by 3-hydroxyacyl-CoA dehydrogenase: WPG_2559.
  3-Oxooctanoyl-CoA <=> Hexanoyl-CoA + Acetyl-CoA. Hexanoyl-CoA + Acetyl-CoA <=> CoA + 3-Oxooctanoyl-CoA (R04747, EC 2.3.1.16). Catalysed by acetyl-CoA acyltransferase: WPG_2558.
  (S)-Hydroxyhexanoyl-CoA <=> 3-Oxohexanoyl-CoA. (S)-Hydroxyhexanoyl-CoA + NAD+ <=> 3-Oxohexanoyl-CoA + NADH + H+ (R04748, EC 1.1.1.35). Catalysed by 3-hydroxyacyl-CoA dehydrogenase: WPG_2559.
  3-Oxohexanoyl-CoA <=> Butanoyl-CoA + Acetyl-CoA. Acetyl-CoA + Butanoyl-CoA <=> CoA + 3-Oxohexanoyl-CoA (R01177, EC 2.3.1.16, 2.3.1.9). Catalysed by acetyl-CoA C-acetyltransferase: WPG_3316; acetyl-CoA acyltransferase: WPG_2558.
  (S)-3-Hydroxybutanoyl-CoA <=> Acetoacetyl-CoA. (S)-3-Hydroxybutanoyl-CoA + NAD+ <=> Acetoacetyl-CoA + NADH + H+ (R01975, EC 1.1.1.35). Catalysed by 3-hydroxyacyl-CoA dehydrogenase: WPG_2559.
  Acetoacetyl-CoA <=> Acetyl-CoA. 2 Acetyl-CoA <=> CoA + Acetoacetyl-CoA (R00238, EC 2.3.1.16, 2.3.1.9). Catalysed by acetyl-CoA C-acetyltransferase: WPG_3316; acetyl-CoA acyltransferase: WPG_2558.
  Hexadecanoic acid <=> Palmitoyl-CoA. ATP + Hexadecanoic acid + CoA <=> AMP + Palmitoyl-CoA + Diphosphate (R01280, EC 6.2.1.3). Catalysed by long-chain-fatty-acid---CoA ligase: WPG_2562.
  Glutaryl-CoA => Crotonoyl-CoA. Glutaryl-CoA + FAD <=> FADH2 + Crotonoyl-CoA + CO2 (R02487, EC 1.3.8.6). Catalysed by glutaryl-CoA dehydrogenase: WPG_1693.
  Aldehyde <=> Fatty acid. Aldehyde + NAD+ + H2O <=> Fatty acid + NADH + H+ (R00631, EC 1.2.1.3). Catalysed by aldehyde dehydrogenase (NAD+): WPG_0936.
  Fatty acid => omega-Hydroxy fatty acid. Fatty acid + Oxygen + 2 Reduced rubredoxin + 2 H+ <=> omega-Hydroxy fatty acid + 2 Oxidized rubredoxin + H2O (R01347, EC 1.14.15.3). Catalysed by alkane 1-monooxygenase: WPG_1326.
  Reduced rubredoxin + Alkane => Primary alcohol + Oxidized rubredoxin. Alkane + 2 Reduced rubredoxin + Oxygen + 2 H+ <=> 2 Oxidized rubredoxin + Primary alcohol + H2O (R02281, EC 1.14.15.3). Catalysed by alkane 1-monooxygenase: WPG_1326.

Modules complete in this genome
  beta-Oxidation, acyl-CoA synthesis (M00086)
